FMN biosynthesis in Phlebiopsis gigantea 11061_1 CR5-6

Class: Cofactor biosynthesis. Proteins placed by automatic annotation (unreviewed entries).

Other members. Genes: PHLGIDRAFT_67930 (A0A0C3PQ51)
